Sphingolipid metabolism in Ophiobolus disseminans

Class: Lipid metabolism. Proteins placed by automatic annotation (unreviewed entries).

Member: sphingolipid 4-desaturase (EC 1.14.19.17). Genes: CC86DRAFT_277219 (A0A6A7AJW2)
  an N-acylsphinganine + 2 Fe(II)-[cytochrome b5] + O2 + 2 H(+) = an N-acylsphing-4-enine + 2 Fe(III)-[cytochrome b5] + 2 H2O [RHEA:46544]
Other members. Genes: CC86DRAFT_128616 (A0A6A6ZGG8), CC86DRAFT_370113 (A0A6A7A197), CC86DRAFT_313911 (A0A6A7AHD0)
